alpha-Linolenic acid metabolism - Drosophila persimilis
KEGG pathway dpe00592
Organism: Drosophila persimilis (Eukaryotes > Animals > Insects > Diptera)
The steps and any description are KEGG's general ones. This genome's genes are matched to them by orthology.
Class: Metabolism > Lipid metabolism

## Reactions
OPC8-CoA => trans-2-Enoyl-OPC8-CoA. OPC8-CoA + FAD <=> trans-2-Enoyl-OPC8-CoA + FADH2 (R07888, EC 1.3.3.6). Catalysed by acyl-CoA oxidase: ACOX1 (6593050), 6600199, Acox3 (6593651), 6597954, Acox57D-d (6601621), Acox57D-p (6601568).
OPC6-CoA => trans-2-Enoyl-OPC6-CoA. OPC6-CoA + FAD <=> trans-2-Enoyl-OPC6-CoA + FADH2 (R07892, EC 1.3.3.6). Catalysed by acyl-CoA oxidase: ACOX1, 6600199, Acox3, 6597954, Acox57D-d, Acox57D-p.
OPC4-CoA => trans-2-Enoyl-OPC4-CoA. OPC4-CoA + FAD <=> trans-2-Enoyl-OPC4-CoA + FADH2 (R07896, EC 1.3.3.6). Catalysed by acyl-CoA oxidase: ACOX1, 6600199, Acox3, 6597954, Acox57D-d, Acox57D-p.
Phosphatidylcholine => (9Z,12Z,15Z)-Octadecatrienoic acid. Phosphatidylcholine + H2O <=> 1-Acyl-sn-glycero-3-phosphocholine + (9Z,12Z,15Z)-Octadecatrienoic acid (R07859, EC 3.1.1.4). Catalysed by secretory phospholipase A2: sPLA2 (6589973), 6597554, GXIVsPLA2 (6596044), GIIIspla2 (6598160), 6590133, 6594846; calcium-independent phospholipase A2: iPLA2-VIA (6602813).
